Tetrapisispora_blattae (Yeast-Species-GEMs, models): Tryptophan metabolism
Organism: Henningerozyma blattae
16 reactions and 14 genes.

1. 2-aminoadipate transaminase, EC 2.6.1.39, 2.6.1.57, 2.6.1.7
   2-oxoadipic acid + L-glutamate <=> 2-oxoglutarate + L-2-aminoadipate  (cytoplasm)
   Genes: YER152C [I2GZS2_TETBL]

2. acetyl-CoA C-acetyltransferase, EC 2.3.1.9
   2 acetyl-CoA <=> acetoacetyl-CoA + coenzyme A  (cytoplasm)
   Genes: ERG10 [I2GV12_TETBL]

3. acetyl-CoA C-acetyltransferase, EC 2.3.1.9
   2 acetyl-CoA <=> acetoacetyl-CoA + coenzyme A  (mitochondrion)
   Genes: ERG10 [I2GV12_TETBL]

4. aldehyde dehydrogenase (acetylaldehyde, NAD), EC 1.2.1.5
   acetaldehyde + H2O + NAD => acetate + 2 H+ + NADH  (mitochondrion)
   Genes: ALD4 [YOR374W]

5. aldehyde dehydrogenase (acetylaldehyde, NADP), EC 1.2.1.5
   acetaldehyde + H2O + NADP(+) => acetate + 2 H+ + NADPH  (mitochondrion)
   Genes: ALD5 [I2H5S2_TETBL] or ALD4 [YOR374W]

6. aldehyde dehydrogenase (indole-3-acetaldehyde, NAD), EC 1.2.1.5
   H2O + indol-3-ylacetaldehyde + NAD => 2 H+ + indole-3-acetate + NADH  (mitochondrion)
   Genes: ALD4 [YOR374W]

7. aldehyde dehydrogenase (indole-3-acetaldehyde, NADP), EC 1.2.1.5
   H2O + indol-3-ylacetaldehyde + NADP(+) => 2 H+ + indole-3-acetate + NADPH  (mitochondrion)
   Genes: ALD5 [I2H5S2_TETBL] or ALD4 [YOR374W]

8. Aminobutyraldehyde dehydrogenase, EC 1.2.1.5
   4-aminobutanal + H2O + NAD => gamma-aminobutyrate + 2 H+ + NADH  (mitochondrion)
   Genes: ALD4 [YOR374W]

9. catalase, EC 1.11.1.6
   2 hydrogen peroxide => 2 H2O + oxygen  (peroxisome)
   Genes: CTA1 [I2GUP3_TETBL]

10. N-formyltyrosine oxidase, EC 1.14.14.-
   H+ + 2 N-formyl-L-tyrosine + NADPH => N,N'-diformyldityrosine + NADP(+)  (cytoplasm)
   Genes: DIT2 [I2GV95_TETBL] and DIT1 [I2GV94_TETBL]

11. aldehyde dehydrogenase (acetaldehyde, NADP), EC 1.2.1.4
   acetaldehyde + H2O + NADP(+) => acetate + 2 H+ + NADPH  (cytoplasm)
   Genes: ALD6 [YPL061W]

12. aldehyde dehydrogenase (indole-3-acetaldehyde, NADP), EC 1.2.1.4
   H2O + indol-3-ylacetaldehyde + NADP(+) => 2 H+ + indole-3-acetate + NADPH  (cytoplasm)
   Genes: ALD6 [YPL061W]

13. phytoceramidase, EC 1.14.14.-
   cerotic acid + phytosphingosine => ceramide-2 (C26)  (endoplasmic reticulum)
   Genes: DIT2 [I2GV95_TETBL]

14. glycine-cleavage complex (lipoamide), EC 1.2.4.2, 1.4.4.2, 1.8.1.4, 2.1.2.10, 2.3.1.61
   dihydrolipoamide + NAD => H+ + lipoamide + NADH  (mitochondrion)
   Genes: (GCV3 [I2H426_TETBL] and GCV1 [I2H784_TETBL] and LPD1 [I2H308_TETBL] and GCV2 [I2H6V4_TETBL]) or (KGD2 [I2H7R0_TETBL] and LPD1 [I2H308_TETBL] and KGD1 [I2H4X9_TETBL])

15. oxoglutarate dehydrogenase (lipoamide), EC 1.2.4.2, 1.8.1.4, 2.3.1.61
   2-oxoglutarate + H+ + lipoamide => carbon dioxide + S(8)-succinyldihydrolipoamide  (mitochondrion)
   Genes: KGD2 [I2H7R0_TETBL] and LPD1 [I2H308_TETBL] and KGD1 [I2H4X9_TETBL]

16. oxoglutarate dehydrogenase (dihydrolipoamide S-succinyltransferase), EC 1.2.4.2, 1.8.1.4, 2.3.1.61
   coenzyme A + S(8)-succinyldihydrolipoamide => dihydrolipoamide + succinyl-CoA  (mitochondrion)
   Genes: KGD2 [I2H7R0_TETBL] and LPD1 [I2H308_TETBL] and KGD1 [I2H4X9_TETBL]